Spermidine biosynthesis in Paenibacillus validus

Class: Amine and polyamine biosynthesis. Proteins placed by automatic annotation (unreviewed entries).

Sub-pathway: spermidine from putrescine
Step 1 of 1: spermidine synthase (EC 2.5.1.16). Genes: speE (GNP93_24740, A0A7X2ZFC0)
  S-adenosyl 3-(methylsulfanyl)propylamine + putrescine = S-methyl-5'-thioadenosine + spermidine + H(+) [RHEA:12721]
